Organism: Capsicum annuum

Inferred computationally, by protein orthology, from the curated rice pathway; names of forms and residue numbers follow that pathway's proteins.

Steps (the source gives no order; links and order are inferred where one step's product is used by another):

1. Expression of PhyB under long day photoperiod
Outputs: Homologues of PfrB
Compartment: nucleoplasm
Activated by: Long day Photoperiod
Where:
  Homologues of PfrB = any of T459_15177, T459_02127
Next: step 2, step 4

2. Expression of Hd1 under long day photoperiod
Outputs: Homologues of Hd1
Compartment: nucleoplasm
Inhibited by: Homologues of PfrB | HDR1:OSK4 | Hd1:Ghd7
Where:
  Homologues of Hd1 = any of T459_06789, T459_06791, LOC107860382
  HDR1:OSK4 = complex of Ghost homologue of HDR1, Homologues of OSK4
  Homologues of OSK4 = any of T459_10403, T459_04723
  Hd1:Ghd7 = complex of Ghost homologue of Ghd7, Homologues of Hd1
Next: step 3

3. Formation of OsHAPL1:DTH8:Hd1 regulatory complex
Reaction: T459_30145 + Homologues of Hd1 + T459_22116 -> OsHAPL1:DTH8:Hd1
Compartment: nucleoplasm
Where:
  OsHAPL1:DTH8:Hd1 = complex of T459_30145, Homologues of Hd1, T459_22116

4. Expression of COL13
Outputs: T459_08371
Compartment: nucleoplasm
Activated by: Homologues of PfrB

5. Expression of IDS1
Outputs: LOC107875571
Compartment: nucleoplasm
Inhibited by: Homologues of HDT701
Where:
  Homologues of HDT701 = any of T459_25803, T459_28628, T459_22478

6. Formation of EMF2B and VIL2 complex
Reaction: Homologues of EMF2B + LOC107870734 -> EMF2B:VIL2
Compartment: nucleoplasm
Where:
  Homologues of EMF2B = any of LOC107863541, LOC107874959
  EMF2B:VIL2 = complex of Homologues of EMF2B, LOC107870734

Participating genes (17): LOC107860382, LOC107863541, LOC107870734, LOC107874959, LOC107875571, T459_02127, T459_04723, T459_06789, T459_06791, T459_08371, T459_10403, T459_15177, T459_22116, T459_22478, T459_25803, T459_28628, T459_30145

Pathway: Long day regulated expression of florigens
Plant Reactome R-CAN-8934036; GO: inflorescence development (GO:0010229)

Parent pathway: Inflorescence development